Pathway: Acarbose and validamycin biosynthesis - Xenorhabdus budapestensis
KEGG pathway xbu00525
Organism: Xenorhabdus budapestensis (Prokaryotes > Bacteria > Enterobacteria > Xenorhabdus)
The steps and any description are KEGG's general ones. This genome's genes are matched to them by orthology.
Class: Metabolism > Biosynthesis of other secondary metabolites

Reactions
D-Glucose 1-phosphate => dTDP-glucose. dTTP + D-Glucose 1-phosphate <=> Diphosphate + dTDP-glucose (R02328, EC 2.7.7.24). Catalysed by glucose-1-phosphate thymidylyltransferase: rfbA (HGO23_18250).
dTDP-glucose => dTDP-4-oxo-6-deoxy-D-glucose. dTDP-glucose <=> dTDP-4-oxo-6-deoxy-D-glucose + H2O (R06513, EC 4.2.1.46). Catalysed by dTDP-glucose 4,6-dehydratase: rffG (HGO23_18255).
